L-serine biosynthesis in Lodderomyces metapsilosis

Class: Amino-acid biosynthesis. Proteins placed by automatic annotation (unreviewed entries).

Sub-pathway: L-serine from 3-phospho-D-glycerate
Step 1 of 3: phosphoglycerate dehydrogenase (EC 1.1.1.95); 2-oxoglutarate reductase (EC 1.1.1.399). Genes: I9W82_000390 (A0A8H7ZGB9)
  (2R)-3-phosphoglycerate + NAD(+) = 3-phosphooxypyruvate + NADH + H(+) [RHEA:12641]
  (R)-2-hydroxyglutarate + NAD(+) = 2-oxoglutarate + NADH + H(+) [RHEA:49612]
Step 2 of 3: phosphoserine transaminase (EC 2.6.1.52). Genes: I9W82_000718 (A0A8H8DEK6)
  O-phospho-L-serine + 2-oxoglutarate = 3-phosphooxypyruvate + L-glutamate [RHEA:14329]
  4-(phosphooxy)-L-threonine + 2-oxoglutarate = (R)-3-hydroxy-2-oxo-4-phosphooxybutanoate + L-glutamate [RHEA:16573]

Not placed at a step:
Other members. Genes: I9W82_004729 (A0A8H8DAU8)
